MapMan bin: Phytohormone action > brassinosteroid > biosynthesis > steroid 3-dehydrogenase (CPD)
Species: Setaria italica
Database: MapMan bin assignment (PLAZA 5.0)
Identifier: 11.3.1.2
Parent bin: Phytohormone action > brassinosteroid > biosynthesis

Genes assigned to this bin (2):
- Seita.8G027000
- Seita.7G318000
